# Tp6g19750 targets

Organism: Thellungiella parvula
Source: PlantRegMap
Method: promoter scan with the factor's binding motif, no further support

Genes with the motif in their promoter (66):
Tp1g14690 Tp3g03000 Tp3g06760 Tp6g40210 Tp4g06300 Tp5g07660 Tp7g01990 Tp3g32900 Tp7g25320 Tp4g17580 Tp2g07700 Tp3g21760 Tp5g35810 Tp6g24140 Tp1g18440 Tp6g26960 Tp3g13900 Tp3g18270 Tp5g31450 Tp2g22600 Tp4g28920 Tp6g28870 Tp5g31140 Tp1g39230 Tp4g27780
Tp7g22490 Tp3g29400 Tp5g29110 Tp1g22290 Tp7g33130 Tp3g09400 Tp1g19110 Tp6g22800 Tp5g31130 Tp1g05430 Tp3g32630 Tp1g41540 Tp5g14490 Tp6g19400 Tp2g05970 Tp1g14680 Tp2g20980 Tp1g08760 Tp6g39720 Tp5g29250 Tp5g13260 Tp1g19640 Tp2g18470 Tp2g03050 Tp5g02920
Tp2g29180 Tp5g13900 Tp7g15810 Tp1g26540 Tp7g18250 Tp2g18740 Tp6g30990 Tp3g05900 Tp1g22660 Tp3g21150 Tp7g22480 Tp1g23980 Tp2g30080 Tp4g21490 Tp7g15420 Tp3g31880
